Organism: Alistipes finegoldii DSM 17242, genome GCF_000265365.1 (Bacteroidota); 7 of 9 orthologous groups of one pathway present.

- SecA, Preprotein translocase subunit SecA (COG0653): ALFI_RS12185 (WP_014776031.1, 1097 aa)
- SecE, Preprotein translocase subunit SecE (COG0690): ALFI_RS09985 (WP_009596332.1, 65 aa)
- SecG, Protein translocase subunit SecG (COG1314): ALFI_RS13825 (WP_009596569.1, 121 aa)
- SecY, Preprotein translocase subunit SecY (COG0201): ALFI_RS08455 (WP_009597575.1, 458 aa)
- Srp, Signal recognition particle GTPase Srp/Ffh (COG0541): ALFI_RS13490 (WP_014776226.1, 441 aa)
- FtsY, Signal recognition particle GTPase FtsY (COG0552): ALFI_RS09845 (WP_009596472.1, 336 aa)
- YidC, Membrane protein insertase Oxa1/YidC/SpoIIIJ (COG0706): ALFI_RS00610 (WP_009598870.1, 656 aa)
Not found in this genome: SecB (COG1952), Oxa1 (COG1422)

Pathway or system: Sec pathway.
